One subsystem of EMBL GEMs Paenibacillus assamensis DSM 18201, a genome-scale metabolic model of Paenibacillus assamensis DSM 18201: 20 reactions and 20 genes.
The model file names no subsystems; reactions are grouped by the subsystem or pathway that their identifiers have in BiGG, VMH, KEGG or MetaCyc, so a group may be only a fragment of its pathway.

1. Adenylosuccinate synthase, EC 6.3.4.4
   L-Aspartate + GTP + IMP => N6-(1,2-Dicarboxyethyl)-AMP + GDP + 2 H+ + Phosphate  (cytosol)
   Genes: WP_028594548.1

2. Adenylsuccinate lyase, EC 4.3.2.2
   N6-(1,2-Dicarboxyethyl)-AMP <=> AMP + Fumarate  (cytosol)
   Genes: WP_028594840.1

3. Adenylosuccinate lyase, EC 4.3.2.2
   (S)-2-[5-Amino-1-(5-phospho-D-ribosyl)imidazole-4-carboxamido]succinate <=> 5-Amino-1-(5-Phospho-D-ribosyl)imidazole-4-carboxamide + Fumarate  (cytosol)
   Genes: WP_028594840.1

4. Phosphoribosylaminoimidazolecarboxamide formyltransferase, EC 2.1.2.3
   10-Formyltetrahydrofolate + 5-Amino-1-(5-Phospho-D-ribosyl)imidazole-4-carboxamide <=> 5-Formamido-1-(5-phospho-D-ribosyl)imidazole-4-carboxamide + 5,6,7,8-Tetrahydrofolate  (cytosol)
   Genes: WP_028594832.1

5. Phosphoribosylglycinamide formyltransferase, EC 2.1.2.2
   10-Formyltetrahydrofolate + N1-(5-Phospho-D-ribosyl)glycinamide <=> N2-Formyl-N1-(5-phospho-D-ribosyl)glycinamide + H+ + 5,6,7,8-Tetrahydrofolate  (cytosol)
   Genes: WP_028594833.1

6. Aspartate carbamoyltransferase, EC 2.1.3.2
   L-Aspartate + Carbamoyl phosphate => N-Carbamoyl-L-aspartate + H+ + Phosphate  (cytosol)
   Genes: WP_028595799.1

7. Dihydroorotase, EC 3.5.2.3
   (S)-Dihydroorotate + H2O <=> N-Carbamoyl-L-aspartate + H+  (cytosol)
   Genes: WP_028595798.1

8. CTP synthase (glutamine), EC 6.3.4.2
   ATP + L-Glutamine + H2O + UTP => ADP + CTP + L-Glutamate + 2 H+ + Phosphate  (cytosol)
   Genes: WP_028594967.1

9. Dihydoorotic acid dehydrogenase (quinone8)
   (S)-Dihydroorotate + Ubiquinone-8 => Orotate + Ubiquinol-8  (cytosol)
   Genes: WP_028596275.1

10. Orotate phosphoribosyltransferase, EC 2.4.2.10
   Orotidine 5'-phosphate + Diphosphate <=> Orotate + 5-Phospho-alpha-D-ribose 1-diphosphate  (cytosol)
   Genes: WP_028595794.1

11. Glutamine phosphoribosyldiphosphate amidotransferase, EC 2.4.2.14
   L-Glutamine + H2O + 5-Phospho-alpha-D-ribose 1-diphosphate => L-Glutamate + Diphosphate + 5-Phospho-beta-D-ribosylamine  (cytosol)
   Genes: WP_028594835.1

12. Phosphoribosylglycinamide synthase, EC 6.3.4.13
   ATP + Glycine + 5-Phospho-beta-D-ribosylamine <=> ADP + N1-(5-Phospho-D-ribosyl)glycinamide + H+ + Phosphate  (cytosol)
   Genes: WP_028594831.1

13. GAR transformylase-T, EC 2.1.2.-
   ATP + Formate + N1-(5-Phospho-D-ribosyl)glycinamide => ADP + N2-Formyl-N1-(5-phospho-D-ribosyl)glycinamide + H+ + Phosphate  (cytosol)
   Genes: WP_028595076.1

14. Dihydroorotic acid (menaquinone-8)
   (S)-Dihydroorotate + Menaquinone 8 => Menaquinol 8 + Orotate  (cytosol)
   Genes: WP_028596275.1 or (WP_028593706.1 and WP_028593707.1)

15. Dihydoorotic acid dehydrogenase  irreversible, EC 1.3.99.11
   (S)-Dihydroorotate + O2 => Hydrogen peroxide + Orotate  (cytosol)
   Genes: WP_028596275.1

16. IMP dehydrogenase, EC 1.1.1.205
   H2O + IMP + NAD+ => H+ + NADH + Xanthosine 5'-phosphate  (cytosol)
   Genes: WP_028595403.1 or WP_084509333.1

17. GMP synthase, EC 6.3.5.2
   ATP + L-Glutamine + H2O + Xanthosine 5'-phosphate => AMP + L-Glutamate + GMP + 2 H+ + Diphosphate  (cytosol)
   Genes: WP_028594755.1

18. Guanylate kinase  GMPdATP, EC 2.7.4.8
   DATP + GMP <=> DADP + GDP  (cytosol)
   Genes: WP_028595738.1

19. Orotidine-5'-phosphate decarboxylase, EC 4.1.1.23
   H+ + Orotidine 5'-phosphate => CO2 + UMP  (cytosol)
   Genes: WP_028595795.1

20. Phosphoribosylaminoimidazolesuccinocarboxamide synthase, EC 6.3.2.6
   5-amino-1-(5-phospho-D-ribosyl)imidazole-4-carboxylate + L-Aspartate + ATP => (S)-2-[5-Amino-1-(5-phospho-D-ribosyl)imidazole-4-carboxamido]succinate + ADP + H+ + Phosphate  (cytosol)
   Genes: WP_028594839.1

Genes: WP_028594840.1, WP_028594548.1, WP_028594832.1, WP_028595799.1, WP_028594967.1, WP_028596275.1, WP_028593706.1, WP_028593707.1, WP_028595798.1, WP_028594833.1, WP_028595076.1, WP_028595738.1, WP_028594835.1, WP_028594755.1, WP_028595403.1, WP_084509333.1, WP_028595795.1, WP_028595794.1, WP_028594831.1, WP_028594839.1

Subsystem: Purine and Pyrimidine Biosynthesis